DNA damage response > nonhomologous end-joining (NHEJ) repair > LIG4-XRCC4 ligase complex
Petunia axillaris, MapMan bin assignment (PLAZA 5.0)

Identifier: 14.4.3
Parent bin: DNA damage response > nonhomologous end-joining (NHEJ) repair
Child terms with annotated genes: DNA damage response > nonhomologous end-joining (NHEJ) repair > LIG4-XRCC4 ligase complex > component XRCC4 (1)

DNA damage response > nonhomologous end-joining (NHEJ) repair > LIG4-XRCC4 ligase complex > component XRCC4 (1):
Peaxi162Scf00325g00713
